Organism: Myroides guanonis. Proteins placed by automatic annotation (unreviewed entries).

Sub-pathway: AMP from IMP
Step 1 of 2: adenylosuccinate synthase (EC 6.3.4.4). Genes: purA (SAMN04487893_10938, A0A1I3RVY6)
  IMP + L-aspartate + GTP = N(6)-(1,2-dicarboxyethyl)-AMP + GDP + phosphate + 2 H(+) [RHEA:15753]
Step 2 of 2: adenylosuccinate lyase (EC 4.3.2.2). Genes: SAMN04487893_1159 (A0A1I3TVX3)
  N(6)-(1,2-dicarboxyethyl)-AMP = fumarate + AMP [RHEA:16853]
  (2S)-2-[5-amino-1-(5-phospho-beta-D-ribosyl)imidazole-4-carboxamido]succinate = 5-amino-1-(5-phospho-beta-D-ribosyl)imidazole-4-carboxamide + fumarate [RHEA:23920]

Pathway: AMP biosynthesis via de novo pathway (purine metabolism) in Myroides guanonis.
